Peptidoglycan biosynthesis in Algoriphagus iocasae

Class: Cell wall biogenesis. Proteins placed by automatic annotation (unreviewed entries).

Member: D-alanine--D-alanine ligase (EC 6.3.2.4). Genes: ddl (FHS59_002513, A0A841MWN1)
  2 D-alanine + ATP = D-alanyl-D-alanine + ADP + phosphate + H(+) [RHEA:11224]
Member: UDP-N-acetylmuramate dehydrogenase (EC 1.3.1.98). Genes: murB (FHS59_003825, A0A841MIQ1)
  UDP-N-acetyl-alpha-D-muramate + NADP(+) = UDP-N-acetyl-3-O-(1-carboxyvinyl)-alpha-D-glucosamine + NADPH + H(+) [RHEA:12248]
Member: UDP-N-acetylmuramoyl-L-alanine--D-glutamate ligase (EC 6.3.2.9). Genes: murD (FHS59_001675, A0A841MKP6)
  UDP-N-acetyl-alpha-D-muramoyl-L-alanine + D-glutamate + ATP = UDP-N-acetyl-alpha-D-muramoyl-L-alanyl-D-glutamate + ADP + phosphate + H(+) [RHEA:16429]
Member: UDP-N-acetylglucosamine 1-carboxyvinyltransferase (EC 2.5.1.7). Genes: murA (FHS59_001632, A0A841MMI4)
  phosphoenolpyruvate + UDP-N-acetyl-alpha-D-glucosamine = UDP-N-acetyl-3-O-(1-carboxyvinyl)-alpha-D-glucosamine + phosphate [RHEA:18681]
Member: UDP-N-acetylmuramate--L-alanine ligase (EC 6.3.2.8). Genes: murC (FHS59_001672, A0A841MMM3)
  UDP-N-acetyl-alpha-D-muramate + L-alanine + ATP = UDP-N-acetyl-alpha-D-muramoyl-L-alanine + ADP + phosphate + H(+) [RHEA:23372]
Member: UDP-N-acetylmuramoyl-L-alanyl-D-glutamate--2,6-diaminopimelate ligase (EC 6.3.2.13). Genes: murE (FHS59_001677, A0A841MKX7)
  UDP-N-acetyl-alpha-D-muramoyl-L-alanyl-D-glutamate + meso-2,6-diaminopimelate + ATP = UDP-N-acetyl-alpha-D-muramoyl-L-alanyl-gamma-D-glutamyl-meso-2,6-diaminopimelate + ADP + phosphate + H(+) [RHEA:23676]
Member: peptidoglycan glycosyltransferase (EC 2.4.99.28). Genes: mtgA (FHS59_002222, A0A841MPC9)
  [GlcNAc-(1->4)-Mur2Ac(oyl-L-Ala-gamma-D-Glu-L-Lys-D-Ala-D-Ala)](n)-di-trans,octa-cis-undecaprenyl diphosphate + beta-D-GlcNAc-(1->4)-Mur2Ac(oyl-L-Ala-gamma-D-Glu-L-Lys-D-Ala-D-Ala)-di-trans,octa-cis-undecaprenyl diphosphate = [GlcNAc-(1->4)-Mur2Ac(oyl-L-Ala-gamma-D-Glu-L-Lys-D-Ala-D-Ala)](n+1)-di-trans,octa-cis-undecaprenyl diphosphate + di-trans,octa-cis-undecaprenyl diphosphate + H(+) [RHEA:23708]
Member: UDP-N-acetylmuramoyl-tripeptide--D-alanyl-D-alanine ligase (EC 6.3.2.10). Genes: murF (FHS59_002797, A0A841MNS0)
  D-alanyl-D-alanine + UDP-N-acetyl-alpha-D-muramoyl-L-alanyl-gamma-D-glutamyl-meso-2,6-diaminopimelate + ATP = UDP-N-acetyl-alpha-D-muramoyl-L-alanyl-gamma-D-glutamyl-meso-2,6-diaminopimeloyl-D-alanyl-D-alanine + ADP + phosphate + H(+) [RHEA:28374]
Member: phospho-N-acetylmuramoyl-pentapeptide-transferase (EC 2.7.8.13). Genes: mraY (FHS59_001676, A0A841MTW5)
  UDP-N-acetyl-alpha-D-muramoyl-L-alanyl-gamma-D-glutamyl-meso-2,6-diaminopimeloyl-D-alanyl-D-alanine + di-trans,octa-cis-undecaprenyl phosphate = di-trans,octa-cis-undecaprenyl diphospho-N-acetyl-alpha-D-muramoyl-L-alanyl-D-glutamyl-meso-2,6-diaminopimeloyl-D-alanyl-D-alanine + UMP [RHEA:28386]
Member: undecaprenyldiphospho-muramoylpentapeptide beta-N-acetylglucosaminyltransferase (EC 2.4.1.227). Genes: murG (FHS59_001673, A0A841MU61)
  di-trans,octa-cis-undecaprenyl diphospho-N-acetyl-alpha-D-muramoyl-L-alanyl-D-glutamyl-meso-2,6-diaminopimeloyl-D-alanyl-D-alanine + UDP-N-acetyl-alpha-D-glucosamine = di-trans,octa-cis-undecaprenyl diphospho-[N-acetyl-alpha-D-glucosaminyl-(1->4)]-N-acetyl-alpha-D-muramoyl-L-alanyl-D-glutamyl-meso-2,6-diaminopimeloyl-D-alanyl-D-alanine + UDP + H(+) [RHEA:31227]
Other members. Genes: FHS59_000647 (A0A841MAM9), FHS59_000646 (A0A841MSM9)
